Steroid hormone biosynthesis in Schistosoma mansoni
Subsystem of Path2Models BMID000000140991, a genome-scale metabolic model of Schistosoma mansoni. It holds 4 reactions and 1 gene.
The model assigns no subsystems; reactions are grouped by the KEGG pathway of their KEGG reaction, so a group may be only a fragment of its pathway. Arrows are two-way because the pipeline did not curate directions.

1. Estradiol-17beta:NAD+ 17-oxidoreductase (MNXR3033_i), EC 1.1.1.51, 1.1.1.62
   H(+) + NADH(2-) + estrone ⇌ 17beta-estradiol + NAD(+)  (intracellular)
   Genes: Smp_009430

2. Estradiol-17beta:NADP+ 17-oxidoreductase (MNXR3028_i), EC 1.1.1.51, 1.1.1.62
   H(+) + estrone + NADPH ⇌ 17beta-estradiol + NADP(+)  (intracellular)
   Genes: Smp_009430

3. Estriol:NADP+ 17-oxidoreductase (MNXR5485_i), EC 1.1.1.62
   H(+) + 16alpha-hydroxyestrone + NADPH ⇌ estriol + NADP(+)  (intracellular)
   Genes: Smp_009430

4. Estriol:NAD+ 17-oxidoreductase (MNXR5586_i), EC 1.1.1.62
   H(+) + NADH(2-) + 16alpha-hydroxyestrone ⇌ estriol + NAD(+)  (intracellular)
   Genes: Smp_009430